# Protein modification > phosphorylation > TKL protein kinase superfamily > receptor-like protein kinase (RLCK-X)

Organism: Durio zibethinus
Source: MapMan bin assignment (PLAZA 5.0)

Genes assigned to this bin (3):
- Duzib150G1643
- Duzib168G2308
- Duzib235G0311

Identifier: 18.4.1.40
Parent bin: Protein modification > phosphorylation > TKL protein kinase superfamily
